LPS core biosynthesis in Pseudoroseicyclus tamaricis

Class: Bacterial outer membrane biogenesis. Proteins placed by automatic annotation (unreviewed entries).

Member: lipid IVA 3-deoxy-D-manno-octulosonic acid transferase (EC 2.4.99.12). Genes: GZA08_00870 (A0A6B2JEZ0), GZA08_03980 (A0A6B2JN84)
  lipid IVA (E. coli) + CMP-3-deoxy-beta-D-manno-octulosonate = alpha-Kdo-(2->6)-lipid IVA (E. coli) + CMP + H(+) [RHEA:28066]
